Hyaluronan biosynthesis in Geotrypetes seraphini

Class: Glycan biosynthesis. Proteins placed by automatic annotation (unreviewed entries).

Member: hyaluronan synthase (EC 2.4.1.212). Genes: HAS2 (A0A6P8Q6X0)
  N-acetyl-beta-D-glucosaminyl-(1->4)-[hyaluronan](n) + UDP-alpha-D-glucuronate = [hyaluronan](n+1) + UDP + H(+) [RHEA:12528]
  [hyaluronan](n) + UDP-N-acetyl-alpha-D-glucosamine = N-acetyl-beta-D-glucosaminyl-(1->4)-[hyaluronan](n) + UDP + H(+) [RHEA:20465]
